A KEGG organism pathway
Organism: Leuconostoc koreense (Prokaryotes > Bacteria > Bacilli > Leuconostoc)
Genes are placed on KEGG's reference pathway by orthology. The organism may not use every step.
Only part of this genome's gene assignments is listed here.

Reactions:
* Enzyme N6-(dihydrolipoyl)lysine => Enzyme N6-(lipoyl)lysine. Enzyme N6-(dihydrolipoyl)lysine + NAD+ <=> Enzyme N6-(lipoyl)lysine + NADH + H+ (R07618, EC 1.8.1.4). Catalysed by dihydrolipoyl dehydrogenase: lpdA (FGL74_08220).

Name of this pathway: Valine, leucine and isoleucine degradation - Leuconostoc koreense
KEGG pathway lkn00280
Class: Metabolism > Amino acid metabolism
